One subsystem of AGORA2 Fusobacterium nucleatum subsp vincentii 3 1 36A2, a genome-scale metabolic model of Fusobacterium nucleatum subsp vincentii 3 1 36A2, version 2.01: 9 reactions and 7 genes.

reaction | equation | compartment | EC | gene rule | PMID
Pantothenate Kinase | ATP + (R)-Pantothenate → D-4-Phosphopantothenate + ADP + proton | cytosol | 2.7.1.33 | 469604.7.246_9.peg | -
Phosphopantothenate-Cysteine Ligase | D-4-Phosphopantothenate + ATP + L-cysteine → N-((R)-4-Phosphopantothenoyl)-L-cysteine + AMP + proton + Diphosphate | cytosol | 6.3.2.-, 6.3.2.5 | 68766.4.peg.831 | -
Phosphopantothenoylcysteine Decarboxylase | N-((R)-4-Phosphopantothenoyl)-L-cysteine + proton → Carbon dioxide + Pantetheine 4-phosphate | cytosol | 4.1.1.36 | 469604.7.193.peg | -
Phosphopantetheine Adenylyltransferase (Ec 2.7.7.3) | ATP + proton + Pantetheine 4-phosphate → Dephospho-CoA + Diphosphate | cytosol | - | 469604.7.1538_15.peg | -
Dephospho Coenzyme A Kinase | ATP + Dephospho-CoA → ADP + Coenzyme A + proton | cytosol | 2.7.1.24 | 469604.7.1787_12.peg | -
ATP:Pantothenate 4-Phosphotransferase | ATP + pantetheine ⇌ ADP + proton + Pantetheine 4-phosphate | cytosol | 2.7.1.33 | 469604.7.246_9.peg | -
(R)-4-Phosphopantothenate:L-Cysteine Ligase Ec:6.3.2.5 | D-4-Phosphopantothenate + CTP + L-cysteine → N-((R)-4-Phosphopantothenoyl)-L-cysteine + CMP + proton + Diphosphate | cytosol | 6.3.2.5 | 469604.7.193.peg | -
acyl-carrier protein synthase | apoprotein + Coenzyme A → acyl carrier protein + proton + adenosine 3,5-bismonophosphate(4-) | cytosol | 2.7.8.7 | 68766.4.peg.601 | -
[acyl-carrier-protein] phosphodiesterase | acyl carrier protein + Water → apoprotein + proton + Pantetheine 4-phosphate | cytosol | 3.1.4.14 | 68766.4.peg.478 | -

Genes: 68766.4.peg.601, 68766.4.peg.478, 469604.7.1787_12.peg, 469604.7.246_9.peg, 469604.7.193.peg, 68766.4.peg.831, 469604.7.1538_15.peg

Subsystem: CoA synthesis